L-methionine biosynthesis via salvage pathway in Vibrio tapetis subsp. tapetis

Class: Amino-acid biosynthesis. Proteins placed by automatic annotation (unreviewed entries).

Sub-pathway: S-methyl-5-thio-alpha-D-ribose 1-phosphate from S-methyl-5'-thioadenosine (hydrolase route)
Step 1 of 2: adenosylhomocysteine nucleosidase (EC 3.2.2.9); methylthioadenosine nucleosidase (EC 3.2.2.16). Genes: pfs (VTAP4600_A2635, A0A2N8ZFE2)
  S-methyl-5'-thioadenosine + H2O = 5-(methylsulfanyl)-D-ribose + adenine [RHEA:13617]
  S-adenosyl-L-homocysteine + H2O = S-(5-deoxy-D-ribos-5-yl)-L-homocysteine + adenine [RHEA:17805]
  5'-deoxyadenosine + H2O = 5-deoxy-D-ribose + adenine [RHEA:29859]
